# Cell wall organisation > cutin and suberin > cuticular lipid formation > fatty acyl in-chain hydroxylase (CYP77A)

Organism: Arabidopsis thaliana
Source: MapMan bin assignment (MapMan store resource 532)

Genes assigned to this bin (4):
CYP77A4, CYP77A6, CYP77A9, UNE9

Identifier: 21.9.1.2
Parent bin: Cell wall organisation > cutin and suberin > cuticular lipid formation
